Threonine biosynthesis in Stackebrandtia nassauensis DSM 44728

Genome GCF_000024545.1 (Actinomycetota); 3 of 3 orthologous groups present.

- ThrB, Homoserine kinase (COG0083; EC 2.7.1.39): SNAS_RS06410 (WP_013016580.1, 304 aa)
  L-homoserine + ATP = O-phospho-L-homoserine + ADP + H(+)
- SrkA, Homoserine kinase (COG2334; EC 2.7.1.39): SNAS_RS07655 (WP_013016829.1, 273 aa), SNAS_RS14090 (WP_013018106.1, 336 aa), SNAS_RS14845 (WP_041626155.1, 310 aa), SNAS_RS15640 (WP_013018414.1, 257 aa), SNAS_RS32680 (WP_013017571.1, 339 aa)
  L-homoserine + ATP = O-phospho-L-homoserine + ADP + H(+)
- ThrC, Threonine synthase (COG0498; EC 4.2.3.1): SNAS_RS02210 (WP_013015731.1, 418 aa), SNAS_RS27435 (WP_013020747.1, 351 aa)
  O-phospho-L-homoserine + H2O = L-threonine + phosphate
